N-glycan degradation in Yamadazyma tenuis ATCC 10573

Class: Glycan metabolism. Proteins placed by automatic annotation (unreviewed entries).

Other members. Genes: CANTEDRAFT_122769 (G3B6Z1)
